Target: Rfng
Organism: Rattus norvegicus (translated from human by orthology)
Evidence: text mining, prediction, high-throughput screens or automatic expansion of pathway diagrams; not curated as such by hand
Identifier: A0A0G2K5T8

Text-mined or predicted regulation:
- Transcription factors without a cited paper, each regulates transcription of Rfng: Egr1, Ets1, Hnf4a [PAZAR, DoRothEA confidence D]; Esr1 [JASPAR, PAZAR, DoRothEA confidence C]